Organism: Allium sativum
Source: MapMan bin assignment (PLAZA 5.0)

Large subunit (2):
Asa2G01149, Asa5G01533

MapMan bin: Amino acid metabolism > biosynthesis > pyruvate family > pyruvate-derived amino acids > leucine > isopropylmalate isomerase heterodimer
Identifier: 4.1.3.2.5.2
Parent bin: Amino acid metabolism > biosynthesis > pyruvate family > pyruvate-derived amino acids > leucine
Child terms with annotated genes: Amino acid metabolism > biosynthesis > pyruvate family > pyruvate-derived amino acids > leucine > isopropylmalate isomerase heterodimer > large subunit (2)
